Organism: Acer truncatum
Source: MapMan bin assignment (PLAZA 5.0)

Genes assigned to this bin (1):
- Atru.chr12.2246

MapMan bin: RNA biosynthesis > organelle machinery > RNA polymerase activities > plastid-encoded RNA polymerase (PEP) complex > regulatory co-factor components > component TAC7
Identifier: 15.6.1.2.3.2
Parent bin: RNA biosynthesis > organelle machinery > RNA polymerase activities > plastid-encoded RNA polymerase (PEP) complex > regulatory co-factor components
